One subsystem of EMBL GEMs Denitrobacterium detoxificans NPOH1, a genome-scale metabolic model of Denitrobacterium detoxificans NPOH1: 29 reactions and 16 genes.
The model file names no subsystems; reactions are grouped by the subsystem or pathway that their identifiers have in BiGG, VMH, KEGG or MetaCyc, so a group may be only a fragment of its pathway.

- Acetaldehyde [extracellular space] ⇌ Acetaldehyde [cytosol]. Acetaldehyde reversible transport, spontaneous (no gene).
- L-Alanine [extracellular space] + H+ [extracellular space] ⇌ L-Alanine [cytosol] + H+ [cytosol]. L alanine reversible transport via proton symport, encoded by WP_066664133.1 or WP_082867862.1.
- L-Alanine [extracellular space] + Sodium [extracellular space] → L-Alanine [cytosol] + Sodium [cytosol]. Alanine-Sodium symporter, encoded by WP_066660402.1.
- L-Arginine [extracellular space] + H+ [extracellular space] → L-Arginine [cytosol] + H+ [cytosol]. L arganine reversible transport via proton symport, encoded by WP_066661697.1.
- L-Arginine [extracellular space] ⇌ L-Arginine [cytosol]. ARGtiDF, encoded by WP_066661697.1.
- CO2 [extracellular space] ⇌ CO2 [cytosol]. CO2 transporter via diffusion, spontaneous (no gene).
- H+ [extracellular space] + D-Lactate [extracellular space] ⇌ H+ [cytosol] + D-Lactate [cytosol]. D lactate transport via proton symport, encoded by WP_066661007.1.
- Ethanolamine [extracellular space] ⇌ Ethanolamine [cytosol]. Ethanolamine transport via diffusion  extracellular, no gene assigned.
- Formate [extracellular space] ⇌ Formate [cytosol]. Formate transport via diffusion, encoded by WP_066659990.1.
- Glycolate [extracellular space] + H+ [extracellular space] ⇌ Glycolate [cytosol] + H+ [cytosol]. Glycolate transport via proton symport, reversible, encoded by WP_066661007.1.
- Guanine [extracellular space] + H+ [extracellular space] → Guanine [cytosol] + H+ [cytosol]. Guanine reversible transport via proton symport, encoded by WP_066663683.1.
- H2O [extracellular space] ⇌ H2O [cytosol]. H2O transport via diffusion, spontaneous (no gene).
- Hydrogen sulfide [extracellular space] ⇌ Hydrogen sulfide [cytosol]. H2St, spontaneous (no gene).
- H+ [extracellular space] + Hypoxanthine [extracellular space] → H+ [cytosol] + Hypoxanthine [cytosol]. Hypoxanthine reversible transport via proton symport, encoded by WP_066663683.1.
- H+ [extracellular space] + L-Lactate [extracellular space] ⇌ H+ [cytosol] + L-Lactate [cytosol]. L lactate reversible transport via proton symport, encoded by WP_066661007.1.
- L-Lysine [extracellular space] ⇌ L-Lysine [cytosol]. LYStiDF, encoded by WP_066661697.1.
- Sodium [cytosol] + H+ [extracellular space] → H+ [cytosol] + Sodium [extracellular space]. Sodium proton antiporter  HNA is 11, encoded by WP_066660989.1 or WP_066661699.1.
- Ammonium [extracellular space] ⇌ Ammonium [cytosol]. Ammonia reversible transport, encoded by WP_066663195.1 (can also be spontaneous).
- O2 [extracellular space] ⇌ O2 [cytosol]. O2 transport  diffusion, spontaneous (no gene).
- Ornithine [extracellular space] ⇌ Ornithine [cytosol]. Ornithine transport via diffusion, encoded by WP_066661697.1.
- H+ [extracellular space] + Phosphate [extracellular space] ⇌ H+ [cytosol] + Phosphate [cytosol]. Phosphate reversible transport via symport, encoded by WP_066663524.1.
- Sodium [extracellular space] + (R)-Pantothenate [extracellular space] ⇌ Sodium [cytosol] + (R)-Pantothenate [cytosol]. Pantothenate sodium symporter, encoded by WP_066663906.1.
- H+ [extracellular space] + L-Proline [extracellular space] ⇌ H+ [cytosol] + L-Proline [cytosol]. L proline reversible transport via proton symport, encoded by WP_066660753.1 or WP_066663215.1.
- Sodium [extracellular space] + L-Proline [extracellular space] → Sodium [cytosol] + L-Proline [cytosol]. Na+/Proline-L symporter, encoded by WP_066663215.1.
- Sodium [extracellular space] + L-Serine [extracellular space] → Sodium [cytosol] + L-Serine [cytosol]. L-serine via sodium symport, encoded by WP_066661517.1.
- L Sorbose [extracellular space] ⇌ L Sorbose [cytosol]. L sorbose reversible transport, no gene assigned.
- Sodium [extracellular space] + L-Threonine [extracellular space] → Sodium [cytosol] + L-Threonine [cytosol]. L-threonine  via sodium symport, encoded by WP_066661517.1.
- Uracil [extracellular space] ⇌ Uracil [cytosol]. Uracil transport via facilated diffusion, encoded by WP_066660785.1.
- Xanthine [extracellular space] ⇌ Xanthine [cytosol]. Xanthine reversible transport, no gene assigned.

Genes: WP_066664133.1, WP_082867862.1, WP_066660402.1, WP_066661697.1, WP_066661007.1, WP_066659990.1, WP_066663683.1, WP_066660989.1, WP_066661699.1, WP_066663195.1, WP_066663524.1, WP_066663906.1, WP_066660753.1, WP_066663215.1, WP_066661517.1, WP_066660785.1

Subsystem: Transport, extracellular